Organism: Chenopodium quinoa
Source: MapMan bin assignment (PLAZA 5.0)

Genes assigned to this bin (8):
AUR62010537, AUR62011044, LOC110694075, LOC110700303, LOC110702564, LOC110727554, LOC110729103, LOC110737878

MapMan bin: Solute transport > carrier-mediated transport > BART superfamily > BASS family > 2-keto acid transporter (BAT)
Identifier: 24.2.5.1.1
Parent bin: Solute transport > carrier-mediated transport > BART superfamily > BASS family
